EMBL GEMs Desulfosporosinus acididurans M1: Lipids
Organism: Desulfosporosinus acididurans M1
7 reactions and 7 genes.
The model file names no subsystems; reactions are grouped by the subsystem or pathway that their identifiers have in BiGG, VMH, KEGG or MetaCyc, so a group may be only a fragment of its pathway.

reaction | equation | compartment | EC | gene rule | PMID
Acetyl CoA C acyltransferase  decanoyl CoA | Acetyl-CoA + Decanoyl CoA <=> 3-Oxododecanoyl-CoA + CoA | cytosol | 2.3.1.16 | WP_047811829.1 | -
Acetyl CoA C acyltransferase  dodecanoyl CoA | Acetyl-CoA + Dodecanoyl CoA n C120CoA <=> 3-Oxotetradecanoyl-CoA + CoA | cytosol | - | WP_047811829.1 | -
Acyl CoA dehydrogenase  2 methylbutnoyl CoA | O2 + 2 2-Methylbutanoyl-CoA => 2 H2O + 2 Trans-2-Methylbut-2-enoyl-CoA | cytosol | 1.3.99.2 | WP_047808581.1 or WP_047810965.1 | -
Acyl CoA dehydrogenase  decanoyl CoA | NAD+ + Decanoyl CoA <=> Trans-Dec-2-enoyl-CoA + H+ + NADH | cytosol | 1.1.1, 1.3.99.3 | WP_047808106.1 | -
Acyl CoA dehydrogenase  dodecanoyl CoA | NAD+ + Dodecanoyl CoA n C120CoA <=> H+ + NADH + Trans Dodec 2 enoyl CoA | cytosol | - | WP_047808106.1 | -
3 hydroxyacyl CoA dehydrogenase | NAD+ + 3-Hydroxy-2-methylpropanoate => H+ + NADH + S Methylmalonate semialdehyde | cytosol | - | WP_047811830.1 | -
B-ketoacyl synthetase (n-C14:0) | Acetyl-CoA + 17 H+ + 6 Malonyl-CoA + 12 NADPH => 6 CO2 + 7 CoA + 5 H2O + 12 NADP+ + Tetradecanoate (n-C14:0) | cytosol | 2.3.1.41 | WP_047811122.1 and WP_083996230.1 | -